Protein lipoylation via endogenous pathway in Chryseobacterium piperi

Class: Protein modification. Proteins placed by automatic annotation (unreviewed entries).

Sub-pathway: protein N(6)-(lipoyl)lysine from octanoyl-[acyl-carrier-protein]
Step 1 of 2: lipoyl(octanoyl) transferase (EC 2.3.1.181). Genes: lipB (IQ37_03155, A0A086BMK8)
  octanoyl-[ACP] + L-lysyl-[protein] = N(6)-octanoyl-L-lysyl-[protein] + holo-[ACP] + H(+) [RHEA:17665]
Step 2 of 2: lipoyl synthase (EC 2.8.1.8). Genes: lipA (IQ37_19055, A0A086ADW8)
  [[Fe-S] cluster scaffold protein carrying a second [4Fe-4S](2+) cluster] + N(6)-octanoyl-L-lysyl-[protein] + 2 oxidized [2Fe-2S]-[ferredoxin] + 2 S-adenosyl-L-methionine + 4 H(+) = [[Fe-S] cluster scaffold protein] + N(6)-[(R)-dihydrolipoyl]-L-lysyl-[protein] + 4 Fe(3+) + 2 hydrogen sulfide + 2 5'-deoxyadenosine + 2 L-methionine + 2 reduced [2Fe-2S]-[ferredoxin] [RHEA:16585]
